A KEGG organism pathway
Organism: Siniperca chuatsi (mandarin fish) (Eukaryotes > Animals > Fishes > other Teleostei)
The steps and any description are KEGG's general ones. This genome's genes are matched to them by orthology.

Reaction sequence 1
1. [Protein]-L-serine => (Xyl)1 (Ser)1. UDP-D-xylose + [Protein]-L-serine <=> UDP + G00154 (R05925, EC 2.4.2.26). Catalysed by protein xylosyltransferase: 122869063, xylt1 (122872859).
2. (Xyl)1 (Ser)1 => (Gal)1 (Xyl)1 (Ser)1. UDP-D-galactose + G00154 <=> UDP + G00155 (R05926, EC 2.4.1.133). Catalysed by xylosylprotein 4-beta-galactosyltransferase: b4galt7 (122880682).
3. (Gal)1 (Xyl)1 (Ser)1 => (Gal)2 (Xyl)1 (Ser)1. UDP-D-galactose + G00155 <=> UDP + G00156 (R05927, EC 2.4.1.134). Catalysed by galactosylxylosylprotein 3-beta-galactosyltransferase: b3galt6 (122868234).
4. (Gal)2 (Xyl)1 (Ser)1 => (Gal)2 (GlcA)1 (Xyl)1 (Ser)1. UDP-D-glucuronate + G00156 <=> UDP + G00157 (R05928, EC 2.4.1.135). Catalysed by galactosylgalactosylxylosylprotein 3-beta-glucuronosyltransferase 3: b3gat3 (122869880).

Reaction sequence 2
1. (Gal)2 (GlcA)1 (Xyl)1 (Ser)1 => (Gal)2 (GlcA)1 (GlcNAc)1 (Xyl)1 (Ser)1. UDP-N-acetyl-D-glucosamine + G00157 <=> UDP + G00162 (R05930, EC 2.4.1.223). Catalysed by alpha-1,4-N-acetylglucosaminyltransferase EXTL2: extl2 (122886701); alpha-1,4-N-acetylglucosaminyltransferase EXTL3: extl3 (122862949).
2. (Gal)2 (GlcA)1 (GlcNAc)1 (Xyl)1 (Ser)1 => (Gal)2 (GlcA)2 (GlcNAc)1 (Xyl)1 (Ser)1. UDP-D-glucuronate + G00162 <=> UDP + G00163 (R05935, EC 2.4.1.225). Catalysed by glucuronyl/N-acetylglucosaminyl transferase EXT1: ext1b (122863835); glucuronyl/N-acetylglucosaminyl transferase EXT2: ext2 (122875957).
3. (Gal)2 (GlcA)2 (GlcNAc)1 (Xyl)1 (Ser)1 => (Gal)2 (GlcA)2 (GlcNAc)2 (Xyl)1 (Ser)1. UDP-N-acetyl-D-glucosamine + G00163 <=> UDP + G00164 (R05936, EC 2.4.1.224). Catalysed by alpha-1,4-N-acetylglucosaminyltransferase EXTL3: extl3.

Further reactions
- G00164 + UDP-D-glucuronate <=> G00165 + UDP (R10138, EC 2.4.1.225). Catalysed by glucuronyl/N-acetylglucosaminyl transferase EXT1: ext1b; glucuronyl/N-acetylglucosaminyl transferase EXT2: ext2.
- G00165 + UDP-N-acetyl-D-glucosamine <=> G13062 + UDP (R10139, EC 2.4.1.224). Catalysed by glucuronyl/N-acetylglucosaminyl transferase EXT1: ext1b; glucuronyl/N-acetylglucosaminyl transferase EXT2: ext2.

Other genes on the map
- hs3st1l2 (122875877): [heparan sulfate]-glucosamine 3-sulfotransferase 1 [K01024; EC 2.8.2.23]
- hs3st1 (122880575): [heparan sulfate]-glucosamine 3-sulfotransferase 1 [K01024; EC 2.8.2.23]
- hs3st1l1 (122884799): [heparan sulfate]-glucosamine 3-sulfotransferase 1 [K01024; EC 2.8.2.23]
- glceb (122861321): heparosan-N-sulfate-glucuronate 5-epimerase [K01793; EC 5.1.3.17]
- hs2st1b (122877924): heparan sulfate 2-O-sulfotransferase HS2ST1 [K02513; EC 2.8.2.-]
- hs2st1a (122887284): heparan sulfate 2-O-sulfotransferase HS2ST1 [K02513; EC 2.8.2.-]
- hs6st1a (122862070): heparan sulfate 6-O-sulfotransferase HS6ST1 [K02514; EC 2.8.2.-]
- ndst1a (122880367): heparan sulfate N-deacetylase/N-sulfotransferase NDST1 [K02576; EC 3.5.1.-, 2.8.2.8]
- ndst2a (122883916): heparan sulfate N-deacetylase/N-sulfotransferase NDST2 [K02577; EC 3.5.1.-, 2.8.2.8]
- ndst3 (122873816): heparan sulfate N-deacetylase/N-sulfotransferase NDST4 [K02579; EC 3.5.1.-, 2.8.2.8]
- 122868046: [heparan sulfate]-glucosamine 3-sulfotransferase 2 [K07808; EC 2.8.2.29]
- hs3st2 (122869340): [heparan sulfate]-glucosamine 3-sulfotransferase 2 [K07808; EC 2.8.2.29]
- hs3st3b1b (122867614): [heparan sulfate]-glucosamine 3-sulfotransferase 3 [K07809; EC 2.8.2.30]
- hs3st3l (122867791): [heparan sulfate]-glucosamine 3-sulfotransferase 3 [K07809; EC 2.8.2.30]
- 122867860: [heparan sulfate]-glucosamine 3-sulfotransferase 3 [K07809; EC 2.8.2.30]
- hs3st3b1a (122869187): [heparan sulfate]-glucosamine 3-sulfotransferase 3 [K07809; EC 2.8.2.30]
- hs6st2 (122880091): heparan sulfate 6-O-sulfotransferase HS6ST2 [K08102; EC 2.8.2.-]
- 122872270: heparan sulfate 6-O-sulfotransferase HS6ST3 [K08103; EC 2.8.2.-]
- hs6st3b (122885225): heparan sulfate 6-O-sulfotransferase HS6ST3 [K08103; EC 2.8.2.-]
- 122862918: [heparan sulfate]-glucosamine 3-sulfotransferase 5 [K08104; EC 2.8.2.23]

The pathway described above: Glycosaminoglycan biosynthesis - heparan sulfate / heparin - Siniperca chuatsi (mandarin fish)
KEGG pathway schu00534
Class: Metabolism > Glycan biosynthesis and metabolism

Modules complete in this genome
- Glycosaminoglycan biosynthesis, linkage tetrasaccharide (M00057)
- Glycosaminoglycan biosynthesis, heparan sulfate backbone (M00059)
